Organism: Natronosalvus vescus CGA3, genome GCF_023973145.1 (Euryarchaeota); 8 of 12 orthologous groups of one pathway present.

- MoaA, GTP 3',8-cyclase MoaA (COG2896; EC 4.1.99.22): NGM68_RS14445 (WP_252698939.1, 325 aa)
- MoaC, Molybdenum cofactor biosynthesis enzyme MoaC (COG0315; EC 4.6.1.17): NGM68_RS11795 (WP_252701423.1, 203 aa)
- MoaE, Molybdopterin synthase catalytic subunit MoaE (COG0314; EC 2.8.1.12): NGM68_RS03140 (WP_252700196.1, 278 aa)
- MoaD, Molybdopterin synthase sulfur carrier subunit MoaD (COG1977; EC 2.8.1.12): NGM68_RS04695 (WP_252700490.1, 103 aa), NGM68_RS06580 (WP_252700847.1, 98 aa), NGM68_RS16230 (WP_252699268.1, 95 aa)
- MobA, Molybdopterin-guanine dinucleotide biosynthesis protein A (COG0746; EC 2.7.7.77): NGM68_RS13125 (WP_252698691.1, 220 aa)
- ThiF, Molybdopterin biosynthesis adenylyltransferase (COG0476; EC 2.7.7.80): NGM68_RS07175 (WP_252700964.1, 280 aa)
- MoeA, Molybdopterin Mo-transferase (COG0303; EC 2.10.1.1): NGM68_RS06485 (WP_252700829.1, 642 aa), NGM68_RS06490 (WP_252700830.1, 433 aa)
- MoaB, Molybdopterin adenylyltransferase MoaB/MogA (COG0521; EC 2.7.7.75): NGM68_RS02485 (WP_252700071.1, 194 aa)
Not found in this genome: ModA (COG0725), ModB (COG4149), ModC (COG4148), MobB (COG1763)

Pathway or system: Molybdopterin biosynthesis.
